A pathway in Canis familiaris.

Steps of the pathway (the order is not curated; it follows the arrows of the diagram):
1. Glucose -> Glucose (catalysed by SLC2A2, SLC5A1; linked disease: Fanconi-Bickel syndrome, Intestinal glucose-galactose malabsorption; dashed line)
2. Glucose -> Glc-1-P (dashed line)
3. Glc-1-P <-> Glycogen (dashed line)
4. Glc-1-P => Glc-6-P (catalysed by PGM1; linked disease: Phosphoglucomutase 1 deficiency; dashed line; Rhea 23536)
5. Glc-6-P -> Glc 6-P [endoplasmic reticulum] (dashed line)
6. Glc 6-P [endoplasmic reticulum] => Glc [endoplasmic reticulum] (catalysed by G6PC1 [endoplasmic reticulum]; linked disease: Glucose-6-phosphatase deficiency; dashed line; Rhea 16689)
7. Glc [endoplasmic reticulum] -> Glc (dashed line)
8. Sorbitol -> Sorbitol
9. Sorbitol => Fructose (catalysed by SORD; linked disease: Sorbitol dehydrogenase deficiency with peripheral neuropathy; Reactome R-HSA-5652195.5)
10. Fructose => Frc-6-P (catalysed by HK1; linked disease: Hexokinase deficiency, NEDVIBA, HMSNR, Retinitis pigmentosa 79; dashed line; Rhea 16125)
11. Fructose => Frc-1-P (catalysed by KHK; linked disease: Ketohexokinase deficiency; Rhea 18145)
12. Frc-6-P <=> Glc-6-P (catalysed by GPI; linked disease: Glucose phosphate isomerase deficiency; Rhea 11816)
13. Frc-6-P => Frc-1,6-P2 (catalysed by PFKL; Rhea 16109)
14. Frc-1,6-P2 => Frc-6-P (catalysed by FBP1; linked disease: Fructose-1,6-biphosphatase deficiency; Rhea 11064)
15. Frc-1,6-P2 => Dihydroxyacetone-P + Glyceraldehyde-3-P (catalysed by ALDOB; linked disease: Aldolase B deficiency; Rhea 14729)
16. Dihydroxyacetone-P <=> Glyceraldehyde-3-P (catalysed by TPI1; linked disease: Triosephosphate isomerase deficiency; Rhea 18585)
17. Glyceraldehyde-3-P -> [Glycolosis and gluconeogenesis]
18. [Glycolosis and gluconeogenesis] -> Pyruvate
19. Frc-1-P => Glyceraldehyde + Dihydroxyacetone-P (catalysed by ALDOB; linked disease: Aldolase B deficiency; Rhea 30851)
20. Glyceraldehyde => D-glycerate (catalysed by ALDH1A1; Rhea 30783)
21. D-glycerate => 2-P-Glycerate (catalysed by GLYCTK; linked disease: Glycerate kinase deficiency; Rhea 27378; this is the reaction as it is in the referred book. This reaction should not be possible in humans according to databases. However, it is possible in E.coli K12 bacteria which are part of the human intestinal flora.)
22. 2-P-Glycerate -> Pyruvate
23. Sucrose => Fructose + Glucose (Rhea 33796)
24. Fructose -> Fructose

Gene products (14): SLC2A2, ALDH1A1, PGM1, GLYCTK, PFKL, GPI, G6PC1, SORD, FBP1, SLC5A1, TPI1, KHK, ALDOB, HK1

Small molecules: Sorbitol, Glc-1-P, Glyceraldehyde-3-P, Glyceraldehyde, Sucrose, Glucose, Frc-1,6-P2, Frc-6-P, Glycogen, Fructose, 2-P-Glycerate, Pyruvate, D-glycerate, Frc-1-P, Dihydroxyacetone-P, Glc-6-P, Glc, Glc 6-P

This is the pathway: Disorders of fructose metabolism
Canis familiaris pathway, WikiPathways WP5178
This pathway was inferred from Homo sapiens pathway WP5178.gpml (WP5178_r141376) with a 100.0% conversion rate.
Classified as: enterocyte; D-glyceric aciduria; retinitis pigmentosa; carbohydrate metabolic pathway; fructose-1,6-bisphosphatase deficiency; hereditary fructose intolerance syndrome; inborn error of fructose metabolism pathway; congenital disorder of glycosylation; essential fructosuria; hepatocyte

Fructose is converted into fructose-1-phosphate, this reaction is facilitated by fructokinase (also called ketohexokinase)(encoded by KHK). Connected to this reaction is the metabolic disease "essential fructosuria" which causes a deficiency in fructokinase. After this fructose-1-phosphate is converted into glyceraldehyde and dihydroxyacetone-phosphate, this is facilitated by aldolase B (encoded by ALDOB). connected to this reaction is the metabolic disease "hereditary fructose intolerance", which is the result of the absence of aldolase B. The glyceraldehyde produced from this reaction will be converted into D-glycerate through the activity of Aldehyde dehydrogenase 1 family, member A1 or ALDH1A1 (encoded by the ALDH1A1 gene). The D-glycerate will be converted (according to the book) into 2-Phosphoglyceric acid through the activity of Glycerate kinase (encoded by GLYCTK), connected to this reaction is the metabolic disease "glycerate kinase deficiency" which results in the accumulation of D-glycerate. The resulting 2-phosphoglyceric acid then goes through a series of reactions resulting in pyruvate.

Another entry into this pathway is through the conversion of glucose-6-phosphate into fructose-6-phosphate through glucose-6-phosphate isomerase (encoded by GPI). The fructose-6-phosphate can be converted into fructose-1,6-biphosphate through phosphofructokinase (encoded by PFKL). Fructose-1,6-biphosphate can be converted into fructose-6-phosphate by fructose-1,6-biphosphatase, connected to this reaction is the metabolic disease "Fructose-1,6-biphosphatase deficiency". When going further, the fructose-1,6-biphosphate is converted into dihydroxyacetone-phosphate and glyceraldehyde-3-phosphate through the activity of aldolase B, this reaction is also affected by hereditary fructose intolerance. The glyceraldehyde-3-phosphate is then eventually turned into pyruvate through a series of reactions. The dihydroxyacetone-phosphate resulting from the aldolase B involved reactions can be converted into glyceraldehyde-3-phosphate through the activity of triose-phosphate isomerase (encoded by TPI1).
This pathway is based on the fructose metabolism pathway (Chapter 18, Figure 18.5) in the book Physicians Guide to the Diagnosis, Treatment, and Follow-Up of Inherited Metabolic Diseases (ed. 4) by Nenad Blau, Marinus Duran, K Michael Gibson, Carlo Dionisi.(ISBN 3642403360 (978-3642403361))

Linked pathways: Glycolosis and gluconeogenesis
Diagram labels: In erythrocytes; In Schwann cells; Occurs in erythrocytes; In erythrocytes and saliva; Legend; Pathway; Disease; Metabolite; Metabolite in alternative pathway for second entry into main pathway; Gene; Enterocyte; In fibroblasts; Liver cell
Literature for components:
- ALDH1A1: PMID 23444097
- PFKL: PMID 24862258
- GPI: PMID 28803808
- KHK: PMID 12941785
- ALDOB: PMID 2056525
References:
- Neidhardt, F.C. et al. (2001) Escherichia coli https://doi.org/10.1016/B978-0-12-809633-8.06393-7. DOI 10.1016/B978-0-12-809633-8.06393-7
- Blau N, Duran M, Gibson KM, Dionisi-Vici C (2014) Physician's Guide to the Diagnosis, Treatment, and Follow-Up of Inherited Metabolic Diseases, Chapter 18 ISBN 978-3-642-40337-8. DOI 10.1007/978-3-642-40337-8
- Gamblin SJ et al. (1991) Activity and specificity of human aldolases. J Mol Biol. PMID 2056525
- Yoval-Sánchez B et al. (2013) New insights into the half-of-the-sites reactivity of human aldehyde dehydrogenase 1A1. Proteins. PMID 23444097
- Sciacovelli M et al. (2014) The metabolic alterations of cancer cells. Methods Enzymol. PMID 24862258
- Mojzikova R et al. (2018) Two novel mutations (p.(Ser160Pro) and p.(Arg472Cys)) causing glucose-6-phosphate isomerase deficiency are associated with erythroid dysplasia and inappropriately suppressed hepcidin. Blood Cells Mol Dis. PMID 28803808
- Asipu A et al. (2003) Properties of normal and mutant recombinant human ketohexokinases and implications for the pathogenesis of essential fructosuria. Diabetes. PMID 12941785
- Sass JO et al. (2010) D-glyceric aciduria is caused by genetic deficiency of D-glycerate kinase (GLYCTK). Hum Mutat. PMID 20949620